Target: Nr3c2
Organism: Rattus norvegicus (translated from human by orthology)
Identifier: P22199
Protein name: Mineralocorticoid receptor

Regulation collected from pathway and interaction resources:
- Phosphorylation at Ser287 by Mapk1 [PhosphoSite, SIGNOR; PMID 22798426]; Mapk3 [PhosphoSite, SIGNOR; PMID 22798426]